One subsystem of EMBL GEMs Rhodobacter sphaeroides 2 4 1 2 4 1 ATCC BAA 808, a genome-scale metabolic model of Rhodobacter sphaeroides 2 4 1 2 4 1 ATCC BAA 808: 4 reactions and 3 genes.
The model file names no subsystems; reactions are grouped by the subsystem or pathway that their identifiers have in BiGG, VMH, KEGG or MetaCyc, so a group may be only a fragment of its pathway.

1. Betaine-aldehyde dehydrogenase, EC 1.2.1.8
   Betaine aldehyde + H2O + Nicotinamide adenine dinucleotide => Glycine betaine + 2 H+ + Nicotinamide adenine dinucleotide - reduced  (cytosol)
   Genes: YP_352236.1 or YP_352373.1

2. Betaine-homocysteine S-methyltransferase, EC 2.1.1.5
   Glycine betaine + L-Homocysteine => L-Methionine + N,N-Dimethylglycine  (cytosol)

3. DMGDH
   Flavin adenine dinucleotide oxidized + H2O + N,N-Dimethylglycine <=> Flavin adenine dinucleotide reduced + Formaldehyde + Sarcosine  (cytosol)

4. Glycine-cleavage complex, EC 1.4.4.2
   Glycine + H+ + Lipoylprotein => CO2 + S Aminomethyldihydrolipoylprotein  (cytosol)
   Genes: YP_352251.1

Genes: YP_352236.1, YP_352373.1, YP_352251.1

Subsystem: Glycine, serine and threonine metabolism